Enzyme: Sdk1
Organism: Mus musculus (translated from human by orthology)
Modification: phosphorylation
Protein name: Protein sidekick-1

Substrates and sites (the sources may list a subunit or partner of the modifying enzyme):
1. Ywhab: Ser60 [KEA; PMID 9705322]
2. Ywhah: Ser59 [KEA; PMID 9705322]
3. Ywhaz: Ser58 [KEA; PMID 11956222, 12861023, 16376338, 9705322]